Nucleotides and nucleic acids in Bacillus marisflavi JCM 11544
Subsystem of EMBL GEMs Bacillus marisflavi JCM 11544, a genome-scale metabolic model of Bacillus marisflavi JCM 11544. It holds 13 reactions and 8 genes.
The model file names no subsystems; reactions are grouped by the subsystem or pathway that their identifiers have in BiGG, VMH, KEGG or MetaCyc, so a group may be only a fragment of its pathway.

- H2O + 3'-AMP -> Adenosine + Phosphate in the cytosol. 3  nucleotidase  3  AMP (EC 3.1.3.6), encoded by WP_053429058.1.
- H2O + 3'-UMP -> Phosphate + Uridine in the cytosol. 3  nucleotidase  3  UMP (EC 3.1.3.6), encoded by WP_053429058.1.
- H2O + 3'-cmp -> Cytidine + Phosphate in the cytosol. 3  nucleotidase  3  cMP (EC 3.1.3.6), encoded by WP_053429058.1.
- H2O + 3'-GMP -> Guanosine + Phosphate in the cytosol. 3  nucleotidase  guanosine 3  phosphate (EC 3.1.3.6), encoded by WP_053429058.1.
- ATP + Deoxycytidine -> ADP + DCMP + H+ in the cytosol. Deoxycytidine kinase (EC 2.7.1.145, 2.7.1.213, 2.7.1.74), encoded by WP_053427854.1.
- ATP + Deoxyinosine -> ADP + DIMP in the cytosol. Deoxyinosine kinase, encoded by WP_048016328.1.
- GTP + NAD+ -> GDP + H+ + NADP+ in the cytosol. NAD kinase  GTP (EC 2.7.1.23), encoded by K6T23_RS08590 [WP_048004306_1].
- DATP + NAD+ -> DADP + H+ + NADP+ in the cytosol. NAD kinase  dATP (EC 2.7.1.23), encoded by K6T23_RS08590 [WP_048004306_1].
- DGTP + NAD+ -> DGDP + H+ + NADP+ in the cytosol. NAD kinase  dGTP (EC 2.7.1.23), encoded by K6T23_RS08590 [WP_048004306_1].
- DCTP + NAD+ -> DCDP + H+ + NADP+ in the cytosol. NAD kinase  dCTP (EC 2.7.1.23), encoded by K6T23_RS08590 [WP_048004306_1].
- DTTP + NAD+ -> DTDP + H+ + NADP+ in the cytosol. NAD kinase  dTTP (EC 2.7.1.23), encoded by K6T23_RS08590 [WP_048004306_1].
- ATP + N2-Formyl-N1-(5-phospho-D-ribosyl)glycinamide + L-Glutamine + H2O -> ADP + 2-(Formamido)-N1-(5-phospho-D-ribosyl)acetamidine + L-Glutamate + 2 H+ + Phosphate in the cytosol. Phosphoribosylformylglycinamidine synthase (EC 6.3.5.3), encoded by purS [WP_048007507_1] and WP_053428912.1 and WP_053428913.1.
- ATP + 2-(Formamido)-N1-(5-phospho-D-ribosyl)acetamidine -> ADP + 5-amino-1-(5-phospho-D-ribosyl)imidazole + H+ + Phosphate in the cytosol. Phosphoribosylaminoimidazole synthetase (EC 6.3.3.1), encoded by WP_053428910.1.